# Pantothenate and CoA biosynthesis - Salinicoccus sp. HZC-1
KEGG pathway sahz00770
Organism: Salinicoccus sp. HZC-1 (Prokaryotes > Bacteria > Bacilli > Salinicoccus)
Projected from a reference pathway through KEGG orthologs, so not all of it need apply to this organism.
Only part of this genome's gene assignments is listed here.
Class: Metabolism > Metabolism of cofactors and vitamins

Pantothenate biosynthesis, valine/L-aspartate => pantothenate (module M00119, partly present)
1) L-Valine <=> 3-Methyl-2-oxobutanoic acid. Reaction R01214.
2) 3-Methyl-2-oxobutanoic acid => 2-Dehydropantoate. 5,10-Methylenetetrahydrofolate + 3-Methyl-2-oxobutanoic acid + H2O <=> Tetrahydrofolate + 2-Dehydropantoate (R01226, EC 2.1.2.11). Catalysed by 3-methyl-2-oxobutanoate hydroxymethyltransferase: panB (ACKRAT_05675).
3) 2-Dehydropantoate <=> (R)-Pantoate. Reaction R02472.
4) New starting compound: L-Aspartate => beta-Alanine. L-Aspartate <=> beta-Alanine + CO2 (R00489, EC 4.1.1.11). Catalysed by aspartate 1-decarboxylase: panD (ACKRAT_05685).
5) (R)-Pantoate + beta-Alanine => Pantothenate. ATP + (R)-Pantoate + beta-Alanine <=> AMP + Diphosphate + Pantothenate (R02473, EC 6.3.2.1). Catalysed by pantoate--beta-alanine ligase: panC (ACKRAT_05680).

Further reactions
- Pantetheine 4'-phosphate <=> Dephospho-CoA. ATP + Pantetheine 4'-phosphate <=> Diphosphate + Dephospho-CoA (R03035, EC 2.7.7.3). Catalysed by pantetheine-phosphate adenylyltransferase: coaD (ACKRAT_04935).
- Pantothenate => D-4'-Phosphopantothenate. ATP + Pantothenate <=> ADP + D-4'-Phosphopantothenate (R03018, EC 2.7.1.33). Catalysed by type II pantothenate kinase: coaW (ACKRAT_12225).
- CoA + Apo-[acyl-carrier protein] => Acyl-carrier protein + Adenosine 3',5'-bisphosphate. CoA + Apo-[acyl-carrier protein] <=> Adenosine 3',5'-bisphosphate + Acyl-carrier protein (R01625, EC 2.7.8.7). Catalysed by holo-[acyl-carrier protein] synthase: acpS (ACKRAT_11975).
- Pyruvate => (S)-2-Acetolactate. (S)-2-Acetolactate + CO2 <=> 2 Pyruvate (R00226, EC 2.2.1.6). Catalysed by acetolactate synthase I/III small subunit: ilvN (ACKRAT_04775).
- (S)-2-Acetolactate => (R)-2,3-Dihydroxy-3-methylbutanoate. (R)-2,3-Dihydroxy-3-methylbutanoate + NADP+ <=> (S)-2-Acetolactate + NADPH + H+ (R04439, EC 1.1.1.86). Catalysed by ketol-acid reductoisomerase: ilvC (ACKRAT_04780).
- (R)-2,3-Dihydroxy-3-methylbutanoate => 3-Methyl-2-oxobutanoic acid. (R)-2,3-Dihydroxy-3-methylbutanoate <=> 3-Methyl-2-oxobutanoic acid + H2O (R04441, EC 4.2.1.9). Catalysed by dihydroxy-acid dehydratase: ilvD (ACKRAT_04765).
- Pantetheine => Pantetheine 4'-phosphate. ATP + Pantetheine <=> ADP + Pantetheine 4'-phosphate (R02971, EC 2.7.1.33). Catalysed by type II pantothenate kinase: coaW.
- N-((R)-Pantothenoyl)-L-cysteine => (R)-4'-Phosphopantothenoyl-L-cysteine. ATP + N-((R)-Pantothenoyl)-L-cysteine <=> ADP + (R)-4'-Phosphopantothenoyl-L-cysteine (R04391, EC 2.7.1.33). Catalysed by type II pantothenate kinase: coaW.

Modules complete in this genome
- Valine/isoleucine biosynthesis, pyruvate => valine / 2-oxobutanoate => isoleucine (M00019)
- Coenzyme A biosynthesis, pantothenate => CoA (M00120)
